Organism: Colocasia esculenta. Proteins placed by automatic annotation (unreviewed entries).

Sub-pathway: isopentenyl diphosphate from 1-deoxy-D-xylulose 5-phosphate
Step 1 of 6: 1-deoxy-D-xylulose-5-phosphate reductoisomerase (EC 1.1.1.267). Genes: Taro_050080 (A0A843XCT8)
  2-C-methyl-D-erythritol 4-phosphate + NADP(+) = 1-deoxy-D-xylulose 5-phosphate + NADPH + H(+) [RHEA:13717]
Step 4 of 6: 2-C-methyl-D-erythritol 2,4-cyclodiphosphate synthase (EC 4.6.1.12). Genes: Taro_029398 (A0A843VL99)
  4-CDP-2-C-methyl-D-erythritol 2-phosphate = 2-C-methyl-D-erythritol 2,4-cyclic diphosphate + CMP [RHEA:23864]

Pathway: isopentenyl diphosphate biosynthesis via DXP pathway (isoprenoid biosynthesis) in Colocasia esculenta.
